Regulon: 945244 targets
Species: Arabidopsis lyrata
Database: PlantRegMap
Method: promoter scan with the factor's binding motif, no further support

Genes with the motif in their promoter (2597):
311313 311453 311471 311482 311624 311738 311783 311790 311843 312054 312077 312224 312271 312456 312861 312882 312915 313108 313414 313471 313512 313543 313572 313612 313639
313917 313993 314093 314132 314163 314242 314380 314430 314546 314644 314745 314794 314800 314877 314878 314880 314947 315086 315184 315222 315321 315468 315925 316160 316182
316331 316612 316805 316857 316871 317083 317222 317466 317521 317684 317726 317751 317898 317904 317922 318449 318499 318572 318671 318682 318695 318717 318850 318995 319176
319240 319456 319530 319567 320007 320270 320646 320719 320744 320838 320921 321237 321332 321345 321364 321477 321492 321778 321816 322019 322232 322272 322277 322284 322499
322516 322676 322696 322854 323005 323077 323091 323188 323209 323329 323586 323669 323672 323685 323700 323710 323833 323856 324032 324296 324508 324780 324794 324871 324953
325054 325146 325212 325255 325438 325494 325507 325603 325654 325730 325871 326109 326143 326200 326521 326587 326979 326988 327172 327206 327396 327414 327685 327784 327908
328030 328078 328161 328224 328304 328320 328336 328350 328389 328525 328538 328551 328652 328661 329048 329212 329490 329577 329612 329832 329973 329979 330218 330455 330601
330612 330647 330665 330877 330904 330989 331131 331179 331183 331373 331394 331457 331550 331566 331706 331707 332172 332328 332577 332599 332990 333044 333169 333237 333309
333388 333392 333399 333419 333465 333689 333714 333922 333980 334275 334363 334366 334438 334563 334850 334901 335029 335127 335233 335308 335341 335400 335524 335550 336019
336024 336806 336820 336890 336994 337067 337098 337343 337393 337498 337635 337771 337783 337885 337888 338073 338096 338295 338388 338397 338526 338567 338633 338701 338769
339164 339237 339408 339433 339532 339695 339748 340294 340457 340552 340662 340677 340813 341207 341755 341841 341959 341983 342182 342328 342623 342698 342703 342718 342719
342720 342721 342752 342829 342844 343052 343134 343146 343169 343256 343407 343571 343774 343837 343887 344110 344210 344288 344308 344395 344504 344590 344663 344955 345055
345328 345677 346283 346595 346725 346926 347008 347077 347129 347201 347271 347431 347510 347512 347584 347590 347611 347836 348075 348107 348528 348800 349113 349295 349389
349401 349470 349471 349529 349579 349589 349774 349990 350135 350146 350625 350644 350903 350938 351250 351375 351449 351631 351693 351855 351866 351886 351887 352012 352016
352203 352320 352427 352456 352473 352535 352825 353102 353278 353309 353527 353562 353623 353659 354569 354580 354582 354767 354795 355070 355089 355180 355259 355262 355279
355334 355506 355724 356106 356397 356522 356527 356893 357005 357183 357318 357390 357521 357626 357817 358009 358227 358290 358300 358320 358506 358545 358717 358729 358770
358775 359010 359027 359114 359263 359313 359372 359384 359594 359596 359639 359646 359650 359733 359756 359775 470049 470081 470149 470152 470153 470171 470202 470235 470259
470314 470362 470364 470379 470386 470417 470418 470476 470535 470588 470600 470704 470736 470745 470774 470915 470916 470920 470964 471010 471033 471047 471074 471107 471112
471202 471225 471300 471301 471306 471318 471331 471348 471366 471447 471551 471623 471685 471687 471721 471818 471861 471894 471917 471968 471977 472002 472010 472069 472127
472130 472150 472173 472180 472220 472236 472249 472311 472312 472387 472406 472420 472454 472513 472549 472587 472628 472633 472638 472658 472672 472690 472745 472752 472771
472808 472839 472840 472914 472969 472990 472995 473019 473024 473063 473074 473143 473181 473214 473316 473345 473362 473408 473486 473492 473564 473589 473615 473665 473756
473764 473785 473850 473860 473867 473876 473884 473885 473916 473956 473996 474012 474020 474021 474040 474058 474136 474162 474193 474215 474241 474256 474279 474332 474402
474427 474507 474545 474562 474585 474689 474725 474774 474777 474797 474829 474855 474857 475075 475086 475101 475149 475202 475282 475311 475327 475354 475376 475432 475455
475499 475503 475707 475721 475737 475744 475759 475772 475803 475814 475826 475863 475908 475942 476004 476128 476141 476163 476197 476277 476279 476315 476510 476512 476515
476542 476546 476548 476577 476609 476613 476614 476633 476651 476652 476679 476701 476725 476794 476812 476868 476875 476876 476877 476884 476900 476938 476976 477013 477087
477114 477120 477224 477243 477318 477351 477352 477353 477362 477400 477411 477436 477467 477491 477563 477717 477747 477778 477864 477875 477918 477923 477936 477952 478041
478100 478149 478161 478185 478188 478195 478197 478205 478254 478311 478449 478465 478636 478699 478757 478769 478776 478787 478815 478817 478948 478970 478978 478983 479064
479116 479138 479155 479163 479193 479215 479246 479266 479281 479291 479297 479304 479308 479362 479367 479372 479404 479415 479421 479457 479462 479481 479518 479524 479641
479675 479732 479795 479810 479890 479910 479925 479938 479958 479971 479972 479998 480001 480018 480077 480213 480365 480378 480432 480498 480572 480599 480634 480636 480637
480711 480755 480853 480954 480956 481012 481043 481062 481154 481194 481209 481262 481263 481377 481407 481427 481450 481547 481556 481593 481634 481701 481720 481721 481757
481759 481861 481887 481903 481927 481937 481945 481988 481999 482004 482026 482047 482086 482164 482215 482233 482238 482244 482295 482304 482362 482364 482381 482401 482413
482439 482479 482492 482585 482603 482633 482642 482644 482670 482682 482740 482768 482920 482946 482947 482950 482958 482966 482996 483028 483083 483117 483125 483242 483276
483352 483371 483405 483410 483429 483451 483486 483491 483497 483567 483597 483610 483675 483759 483764 483768 483772 483934 484002 484026 484074 484149 484183 484186 484188
484221 484241 484254 484369 484442 484460 484472 484647 484754 484768 484812 484840 484897 484900 484989 485009 485055 485059 485061 485080 485082 485103 485125 485127 485129
485139 485206 485221 485234 485314 485352 485372 485385 485412 485452 485471 485509 485602 485670 485678 485781 485811 485820 485868 485968 486019 486026 486050 486111 486174
486213 486251 486264 486292 486427 486430 486489 486521 486548 486559 486596 486601 486617 486638 486722 486728 486769 486774 486794 486830 486851 486864 486894 486909 486933
486963 487069 487074 487116 487167 487347 487374 487420 487444 487451 487481 487534 487608 487621 487667 487680 487748 487791 487805 487806 487814 487853 487907 487980 488004
488028 488060 488073 488089 488117 488135 488242 488247 488248 488375 488382 488489 488501 488557 488575 488668 488687 488766 488786 488819 488975 489029 489120 489131 489144
489157 489170 489353 489361 489362 489420 489446 489488 489590 489630 489724 489762 489783 489787 489806 489841 489946 489947 489963 490032 490058 490075 490115 490118 490126
490127 490156 490178 490205 490214 490219 490246 490264 490282 490335 490384 490398 490459 490470 490507 490564 490642 490643 490676 490697 490730 490739 490783 490803 490815
490852 490886 490970 490987 491020 491060 491092 491093 491095 491124 491167 491262 491323 491342 491406 491422 491439 491441 491571 491623 491666 491720 491757 491790 491796
491811 491817 491831 491868 491894 491907 491940 491956 491985 492019 492040 492045 492125 492126 492153 492193 492232 492252 492327 492350 492396 492485 492503 492520 492536
492561 492605 492609 492664 492692 492693 492718 492722 492779 492802 492815 492863 492869 492877 492888 492998 493178 493316 493326 493352 493354 493357 493402 493412 493415
493487 493491 493518 493563 493658 493799 493890 493905 493929 493934 493953 493967 493991 494051 494136 494156 494165 494217 494262 494277 494322 494333 494358 494406 494434
494475 494505 494572 494579 494627 494667 494689 494697 494744 494806 494807 494878 494901 494964 495044 495052 495114 495120 495214 495215 495296 495306 495317 495379 495523
495534 495542 495572 495585 495669 495760 495764 495780 495816 495827 495829 495834 495848 495935 495968 495988 496052 496095 496146 496148 496221 496246 496263 496290 496355
496371 496480 496492 496518 496600 496620 496643 496682 496683 496708 496790 496819 496820 496850 496872 496879 496910 496920 496932 496951 496959 497022 497080 497150 497154
497233 497246 497263 497273 497275 497320 497332 497341 497405 497429 497456 497488 497521 887296 887358 887537 887565 887593 887597 887640 887669 887679 887721 887811 887864
887889 887901 887923 887959 887970 888012 888131 888219 888226 888244 888335 888428 888440 888609 888614 888708 888770 888825 888976 889070 889155 889243 889435 889656 889700
889838 889956 890188 890236 890303 890445 890578 890697 890779 890781 890803 890866 890869 891016 891028 891029 891076 891098 891181 891182 891217 891237 891239 891276 891291
891309 891336 891371 891390 891448 891461 891504 891888 891892 891996 892173 892225 892283 892421 892425 892608 892856 893082 893247 893609 893621 893714 893746 893755 893810
893830 894136 894141 894335 894337 894371 894393 894540 894641 894642 894757 894833 894873 894896 894929 894950 894951 894996 895016 895109 895170 895293 895312 895318 895363
895406 895411 895419 895453 895473 895513 895520 895592 895736 895824 895839 895852 895867 895873 895886 895999 896100 896158 896306 896310 896454 896524 896547 896571 896713
896724 896735 896757 896760 896890 896918 896925 896947 896948 897023 897056 897115 897165 897167 897242 897248 897250 897252 897265 897334 897351 897358 897380 897389 897419
897439 897440 897577 897584 897595 897624 897634 897669 897833 897855 897986 898355 898532 898671 898689 898920 898933 899104 899140 899199 899203 899295 899513 899564 899620
899663 899689 899715 899726 899744 899782 899789 899881 899940 900007 900070 900119 900138 900188 900218 900219 900224 900245 900250 900387 900473 900541 900542 900571 900701
900811 901082 901208 901220 901241 901385 901488 901492 901551 901622 901854 901922 901967 901971 902103 902223 902224 902237 902360 902514 902574 902591 902782 902937 903004
903036 903064 903082 903320 903543 903709 903959 903963 904095 904152 904514 904747 905065 905122 905293 905297 905365 905426 905516 905521 905526 905531 905564 905565 905580
905600 905663 905664 905670 905722 905724 905784 905917 905989 906015 906020 906101 906154 906155 906174 906233 906268 906285 906345 906372 906399 906425 906436 906481 906648
906697 906742 906790 906792 906859 906915 907102 907155 907172 907180 907276 907425 907442 907487 907594 907595 907619 907637 907713 907764 907771 907781 907926 908051 908083
908084 908145 908151 908179 908255 908380 908422 908566 908653 908719 908904 908906 908965 909112 909198 909249 909257 909279 909351 909435 909468 909573 909840 909961 910034
910099 910228 910512 910662 910676 910864 910883 910917 910977 910979 910982 911072 911120 911461 911526 911640 911743 911898 911943 912015 912415 912447 912506 912699 912837
912905 912906 913003 913068 913071 913085 913240 913383 913384 913407 913424 913472 913483 913498 913509 913598 913604 913634 913642 913773 913849 913908 913909 913932 913935
913997 914030 914056 914109 914187 914269 914712 914779 914789 914863 914878 914930 914986 915023 915038 915059 915066 915082 915087 915105 915106 915117 915119 915144 915237
915326 915342 915411 915416 915598 915612 915685 915734 915742 915743 915793 915870 915876 915897 915946 915958 915959 916008 916017 916042 916048 916095 916127 916163 916188
916200 916238 916250 916255 916256 916259 916260 916278 916294 916527 916553 916555 916613 916639 916733 916806 916896 916985 917063 917070 917136 917192 917410 917565 917590
917651 917652 917732 917744 917747 918311 918394 918430 918532 918607 918621 918628 918672 918729 918788 918832 918938 918995 919050 919090 919108 919111 919112 919120 919141
919143 919222 919223 919343 919346 919374 919381 919411 919413 919419 919466 919615 919738 919762 919815 919859 919994 920018 920029 920067 920074 920108 920210 920224 920273
920365 920374 920383 920395 920409 920450 920474 920561 920564 920567 920600 920711 920737 920751 920833 921003 921026 921121 921165 921263 921266 921353 921354 921362 921363
921398 921413 921494 921530 921545 921620 921674 921711 921747 921783 921786 921816 921847 921894 921905 921968 922049 922081 922116 922126 922161 922187 922190 922228 922237
922275 922318 922345 922355 922369 922379 922408 922509 922568 922613 922615 922616 922640 922661 922673 922723 922876 922942 922958 922976 923008 923021 923024 923079 923090
923116 923147 923193 923317 923338 923365 923366 923383 923386 923403 923418 923468 923482 923506 923557 923563 923596 923612 923618 923669 923687 923688 923726 923752 923753
923758 923776 923840 923876 923881 924017 924047 924098 924153 924164 924174 924260 924272 924340 924459 924476 924478 924499 924517 924530 924531 924579 924663 924708 924726
924847 924848 925128 925144 925192 925196 925197 925214 925253 925254 925256 925269 925309 925310 925338 925437 925597 925613 925745 925780 925866 925882 925912 925919 925980
926011 926029 926073 926121 926155 926183 926279 926293 926294 926322 926455 926546 926547 926609 926612 926656 926663 926698 926700 926881 926936 926950 927017 927036 927049
927052 927077 927078 927082 927086 927139 927157 927178 927187 927211 927340 927355 927413 927446 927512 927517 927520 927538 927566 927619 927661 927712 927869 927949 927953
928122 928171 928172 928206 928208 928214 928256 928275 928292 928542 928586 928623 928702 928759 928820 928844 928862 928875 928882 928910 928939 928972 929045 929099 929111
929176 929301 929328 929350 929374 929408 929409 929442 929444 929490 929492 929506 929564 929630 929675 929682 929694 929733 929750 929752 929772 929883 929884 929889 929976
930004 930040 930058 930118 930119 930161 930194 930250 930258 930296 930310 930322 930323 930328 930329 930418 930445 930461 930465 930477 930482 930504 930544 930560 930628
930655 930659 930748 930764 930767 930789 930790 930794 930817 930834 930960 930961 930964 931006 931023 931035 931039 931052 931066 931103 931144 931218 931236 931262 931273
931308 931326 931351 931362 931363 931400 931417 931419 931432 931525 931582 931606 931631 931690 931712 931756 931852 931891 931939 932028 932036 932046 932108 932232 932280
932314 932329 932367 932406 932428 932464 932497 932516 932524 932548 932568 932623 932635 932701 932703 932706 932711 932747 932766 932794 932846 932901 932913 932919 932920
932927 932929 932931 932966 932981 932998 933002 933004 933089 933167 933171 933371 933450 933501 933503 933521 933611 933612 933615 933639 933640 933658 933722 933725 933726
933740 933762 933791 933817 933819 933901 933986 934018 934049 934180 934220 934302 934307 934316 934346 934426 934495 934663 934676 934699 934736 934772 934834 934878 934902
934913 934932 935058 935096 935117 935150 935176 935204 935266 935291 935295 935315 935359 935395 935396 935404 935405 935423 935495 935507 935572 935582 935685 935696 935697
935730 935864 935902 935970 935977 935986 936004 936134 936287 936294 936456 936473 936481 936491 936492 936544 936568 936571 936593 936615 936616 936648 936657 936658 936698
936781 936785 936786 936794 936805 936852 936864 936874 936911 936920 936961 936995 937015 937036 937176 937299 937391 937471 937479 937504 937531 937568 937577 937683 937685
937695 937723 937728 937750 937778 937809 937932 937952 938022 938044 938060 938116 938119 938125 938193 938271 938355 938385 938411 938486 938498 938544 938564 938592 938644
938662 938669 938724 938727 938858 938899 939042 939073 939075 939103 939118 939120 939174 939182 939208 939212 939264 939270 939281 939290 939352 939353 939440 939441 939479
939499 939525 939543 939586 939605 939607 939666 939679 939840 939849 939853 939970 940065 940076 940090 940104 940175 940275 940289 940290 940325 940337 940479 940511 940570
940574 940604 940884 940959 940980 941021 941053 941071 941077 941117 941187 941198 941199 941230 941257 941313 941320 941326 941329 941343 941401 941404 941410 941550 941553
941568 941700 941827 941839 941911 941972 941984 942024 942030 942103 942118 942134 942149 942249 942279 942336 942371 942407 942410 942451 942472 942479 942558 942583 942596
942630 942651 942694 942704 942728 942741 942768 942769 942788 942841 942848 942904 942910 942928 942929 942932 942945 942962 943082 943172 943213 943245 943255 943283 943323
943349 943526 943625 943626 943636 943647 943656 943674 943703 943718 943726 943763 943806 943823 943829 943830 943858 943869 943990 943991 943996 944052 944074 944075 944077
944105 944125 944205 944253 944272 944302 944321 944327 944393 944439 944508 944519 944520 944521 944646 944690 944715 944716 944722 944727 944744 944750 944802 944834 945048
945082 945114 945138 945158 945218 945285 945395 945405 945414 945487 945524 945657 945666 945679 945696 945747 945842 945854 945888 946041 946091 946100 946141 946190 946203
946418 946420 946428 946451 946585 946602 946655 946710 946890 946907 946921 946932 946933 947009 947025 947076 947098 947121 947150 947151 947152 947195 947205 947222 947256
947261 947277 947286 947290 947322 947377 947553 947562 947574 947595 947602 947612 947636 947666 947722 947731 947748 947846 947847 947859 947874 947896 947898 948014 948071
948082 948084 948148 948206 948213 948265 948291 948327 948332 948445 948446 948460 948472 948499 948509 948527 948528 948566 948601 948643 948666 948820 948824 948844 948877
948912 948913 948943 948975 949010 949031 949075 949096 949113 949141 949167 949173 949182 949223 949334 949357 949384 949407 949441 949517 949560 949566 949594 949598 949628
949647 949655 949712 949738 949753 949917 949931 949999 950041 950202 950217 950230 950261 950280 950324 950384 950397 950433 950541 950547 950645 950651 950713 950719 950727
950840 950858 950859 950865 950963 950964 950989 950998 951022 951075 951102 951157 951308 951404 951409 951415 951424 951425 951435 951548 951637 951675 951681 951712 951726
951745 951746 951803 951828 951881 951925 952006 952009 952035 952036 952048 952061 952063 952076 952082 952086 952093 952099 952121 952131 952137 952190 952205 952293 952301
952326 952352 952354 952365 952385 952414 952441 952442 952450 952507 952511 952512 952513 952572 952585 952590 952596 952606 952616 952629 952635 952638
